# Aminoacyl-tRNA biosynthesis - Arcobacter acticola
KEGG pathway paco00970
Organism: Arcobacter acticola (Prokaryotes > Bacteria > Campylobacterota > Arcobacter)
Genes are placed on KEGG's reference pathway by orthology. The organism may not use every step.
Class: Genetic Information Processing > Translation

Reactions:
* L-Tyrosine => L-Tyrosyl-tRNA(Tyr). ATP + L-Tyrosine + tRNA(Tyr) <=> AMP + Diphosphate + L-Tyrosyl-tRNA(Tyr) (R02918, EC 6.1.1.1). Catalysed by tyrosyl-tRNA synthetase: tyrS (AACT_0919).
* L-Alanine => L-Alanyl-tRNA. ATP + L-Alanine + tRNA(Ala) <=> AMP + Diphosphate + L-Alanyl-tRNA (R03038, EC 6.1.1.7). Catalysed by alanyl-tRNA synthetase: alaS (AACT_2712).
* L-Arginine => L-Arginyl-tRNA(Arg). ATP + L-Arginine + tRNA(Arg) <=> AMP + Diphosphate + L-Arginyl-tRNA(Arg) (R03646, EC 6.1.1.19). Catalysed by arginyl-tRNA synthetase: argS (AACT_2732).
* L-Asparaginyl-tRNA(Asn) => L-Aspartyl-tRNA(Asn). L-Asparaginyl-tRNA(Asn) + L-Glutamate + Orthophosphate + ADP <=> L-Aspartyl-tRNA(Asn) + L-Glutamine + ATP + H2O (R04212, EC 6.3.5.6). Catalysed by aspartyl-tRNA(Asn)/glutamyl-tRNA(Gln) amidotransferase subunit A: gatA (AACT_1795); aspartyl-tRNA(Asn)/glutamyl-tRNA(Gln) amidotransferase subunit B: gatB (AACT_0086); aspartyl-tRNA(Asn)/glutamyl-tRNA(Gln) amidotransferase subunit C: gatC (AACT_0403).
* L-Cysteine => L-Cysteinyl-tRNA(Cys). ATP + L-Cysteine + tRNA(Cys) <=> AMP + Diphosphate + L-Cysteinyl-tRNA(Cys) (R03650, EC 6.1.1.16). Catalysed by cysteinyl-tRNA synthetase: cysS (AACT_0423).
* L-Glutamine => Glutaminyl-tRNA. ATP + L-Glutamine + tRNA(Gln) <=> AMP + Diphosphate + Glutaminyl-tRNA (R03652, EC 6.1.1.18). Catalysed by glutaminyl-tRNA synthetase: AACT_2347.
* Glutaminyl-tRNA => L-Glutamyl-tRNA(Gln). Glutaminyl-tRNA + L-Glutamate + Orthophosphate + ADP <=> L-Glutamyl-tRNA(Gln) + L-Glutamine + ATP + H2O (R03905, EC 6.3.5.7). Catalysed by aspartyl-tRNA(Asn)/glutamyl-tRNA(Gln) amidotransferase subunit A: gatA; aspartyl-tRNA(Asn)/glutamyl-tRNA(Gln) amidotransferase subunit B: gatB; aspartyl-tRNA(Asn)/glutamyl-tRNA(Gln) amidotransferase subunit C: gatC.
* Glycine => Glycyl-tRNA(Gly). ATP + Glycine + tRNA(Gly) <=> AMP + Diphosphate + Glycyl-tRNA(Gly) (R03654, EC 6.1.1.14). Catalysed by glycyl-tRNA synthetase alpha chain: glyQ (AACT_2469); glycyl-tRNA synthetase beta chain: glyS (AACT_1512).
* L-Histidine => L-Histidyl-tRNA(His). ATP + L-Histidine + tRNA(His) <=> AMP + Diphosphate + L-Histidyl-tRNA(His) (R03655, EC 6.1.1.21). Catalysed by histidyl-tRNA synthetase: hisZ (AACT_0174), hisS (AACT_1318).
* L-Isoleucine => L-Isoleucyl-tRNA(Ile). ATP + L-Isoleucine + tRNA(Ile) <=> AMP + Diphosphate + L-Isoleucyl-tRNA(Ile) (R03656, EC 6.1.1.5). Catalysed by isoleucyl-tRNA synthetase: ileS (AACT_0769).
* L-Leucine => L-Leucyl-tRNA. ATP + L-Leucine + tRNA(Leu) <=> AMP + Diphosphate + L-Leucyl-tRNA (R03657, EC 6.1.1.4). Catalysed by leucyl-tRNA synthetase: leuS (AACT_0637).
* L-Lysine => L-Lysyl-tRNA. ATP + L-Lysine + tRNA(Lys) <=> AMP + Diphosphate + L-Lysyl-tRNA (R03658, EC 6.1.1.6). Catalysed by lysyl-tRNA synthetase, class II: lysS (AACT_0929).
* L-Methionine => L-Methionyl-tRNA. ATP + L-Methionine + tRNA(Met) <=> AMP + Diphosphate + L-Methionyl-tRNA (R03659, EC 6.1.1.10). Catalysed by methionyl-tRNA synthetase: metS (AACT_1529).
* L-Methionyl-tRNA + 10-Formyltetrahydrofolate <=> Tetrahydrofolate + N-Formylmethionyl-tRNA (R03940, EC 2.1.2.9). Catalysed by methionyl-tRNA formyltransferase: fmt (AACT_2127).
* L-Phenylalanine => L-Phenylalanyl-tRNA(Phe). ATP + L-Phenylalanine + tRNA(Phe) <=> AMP + Diphosphate + L-Phenylalanyl-tRNA(Phe) (R03660, EC 6.1.1.20). Catalysed by phenylalanyl-tRNA synthetase alpha chain: pheS (AACT_2666); phenylalanyl-tRNA synthetase beta chain: pheT (AACT_2667).
* L-Proline => L-Prolyl-tRNA(Pro). ATP + L-Proline + tRNA(Pro) <=> AMP + Diphosphate + L-Prolyl-tRNA(Pro) (R03661, EC 6.1.1.15). Catalysed by prolyl-tRNA synthetase: proS (AACT_0625).
* L-Serine => L-Seryl-tRNA(Ser). ATP + L-Serine + tRNA(Ser) <=> AMP + Diphosphate + L-Seryl-tRNA(Ser) (R03662, EC 6.1.1.11). Catalysed by seryl-tRNA synthetase: serS (AACT_0524).
* L-Threonine => L-Threonyl-tRNA(Thr). ATP + L-Threonine + tRNA(Thr) <=> AMP + Diphosphate + L-Threonyl-tRNA(Thr) (R03663, EC 6.1.1.3). Catalysed by threonyl-tRNA synthetase: thrS (AACT_0263).
* L-Tryptophan => L-Tryptophanyl-tRNA(Trp). ATP + L-Tryptophan + tRNA(Trp) <=> AMP + Diphosphate + L-Tryptophanyl-tRNA(Trp) (R03664, EC 6.1.1.2). Catalysed by tryptophanyl-tRNA synthetase: trpS (AACT_0520).
* L-Valine => L-Valyl-tRNA(Val). ATP + L-Valine + tRNA(Val) <=> AMP + Diphosphate + L-Valyl-tRNA(Val) (R03665, EC 6.1.1.9). Catalysed by valyl-tRNA synthetase: valS (AACT_0830).
* L-Aspartate => L-Aspartyl-tRNA(Asp). tRNA(Asp) + L-Aspartate + ATP <=> L-Aspartyl-tRNA(Asp) + Diphosphate + AMP (R05577, EC 6.1.1.12). Catalysed by aspartyl-tRNA synthetase: aspS (AACT_1021).
* L-Glutamate => L-Glutamyl-tRNA(Glu). tRNA(Glu) + L-Glutamate + ATP <=> L-Glutamyl-tRNA(Glu) + Diphosphate + AMP (R05578, EC 6.1.1.17). Catalysed by glutamyl-tRNA synthetase: gltX2 (AACT_0138), gltX1 (AACT_1536).
* L-Serine => L-Seryl-tRNA(Sec). ATP + L-Serine + tRNA(Sec) <=> AMP + Diphosphate + L-Seryl-tRNA(Sec) (R08218, EC 6.1.1.11). Catalysed by seryl-tRNA synthetase: serS.
* L-Seryl-tRNA(Sec) => L-Selenocysteinyl-tRNA(Sec). L-Seryl-tRNA(Sec) + Selenophosphoric acid <=> L-Selenocysteinyl-tRNA(Sec) + Orthophosphate (R08219, EC 2.9.1.1). Catalysed by L-seryl-tRNA(Ser) seleniumtransferase: selA (AACT_2015).

Other genes on the map:
* AACT_0317: tRNA-Ala [K14218]
* AACT_1093: tRNA-Ala [K14218]
* AACT_2336: tRNA-Ala [K14218]
* AACT_2426: tRNA-Ala [K14218]
* AACT_2589: tRNA-Ala [K14218]
* AACT_2928: tRNA-Ala [K14218]
* AACT_0162: tRNA-Arg [K14219]
* AACT_0307: tRNA-Arg [K14219]
* AACT_0310: tRNA-Arg [K14219]
* AACT_2348: tRNA-Asn [K14220]
* AACT_2349: tRNA-Asn [K14220]
* AACT_2350: tRNA-Asn [K14220]
* AACT_0759: tRNA-Asp [K14221]
* AACT_0763: tRNA-Asp [K14221]
* AACT_2777: tRNA-Cys [K14222]
* AACT_2025: tRNA-Gln [K14223]
* AACT_2395: tRNA-Gln [K14223]
* AACT_0761: tRNA-Glu [K14224]
* AACT_0765: tRNA-Glu [K14224]
* AACT_1377: tRNA-Glu [K14224]
* AACT_0309: tRNA-Gly [K14225]
* AACT_2399: tRNA-Gly [K14225]
* AACT_2400: tRNA-Gly [K14225]
* AACT_2540: tRNA-Gly [K14225]
* AACT_0306: tRNA-His [K14226]
* AACT_0316: tRNA-Ile [K14227]
* AACT_1092: tRNA-Ile [K14227]
* AACT_2337: tRNA-Ile [K14227]
* AACT_2427: tRNA-Ile [K14227]
* AACT_2590: tRNA-Ile [K14227]
* AACT_2929: tRNA-Ile [K14227]
* AACT_0308: tRNA-Leu [K14228]
* AACT_1402: tRNA-Leu [K14228]
* AACT_2028: tRNA-Leu [K14228]
* AACT_2287: tRNA-Leu [K14228]
* AACT_2779: tRNA-Leu [K14228]
* AACT_0762: tRNA-Lys [K14229]
* AACT_0766: tRNA-Lys [K14229]
* AACT_1519: tRNA-Met [K14230]
* AACT_1520: tRNA-Met [K14230]
* AACT_2394: tRNA-Met [K14230]
* AACT_2397: tRNA-Met [K14230]
* AACT_2398: tRNA-Met [K14230]
* AACT_2401: tRNA-Met [K14230]
* AACT_2027: tRNA-Phe [K14231]
* AACT_2543: tRNA-Phe [K14231]
* AACT_0305: tRNA-Pro [K14232]
* AACT_2402: tRNA-Ser [K14233]
* AACT_2778: tRNA-Ser [K14233]
* AACT_1096: tRNA-Thr [K14234]
* AACT_1518: tRNA-Thr [K14234]
* AACT_2333: tRNA-Thr [K14234]
* AACT_2396: tRNA-Thr [K14234]
* AACT_2542: tRNA-Thr [K14234]
* AACT_2537: tRNA-Trp [K14235]
* AACT_2026: tRNA-Tyr [K14236]
* AACT_2541: tRNA-Tyr [K14236]
* AACT_0760: tRNA-Val [K14237]
* AACT_0764: tRNA-Val [K14237]
